EPOR: predicted functional interactions
Reactome functional interaction network. Organism: Homo sapiens.

- EPOR has a predicted functional interaction (classifier score) with CISH (0.91), RGL3 (0.88).